A KEGG organism pathway
Organism: Aerococcus tenax (Prokaryotes > Bacteria > Bacilli > Aerococcus)
Projected from a reference pathway through KEGG orthologs, so not all of it need apply to this organism.

## Reaction sequence 1 (genes listed for only part of it)
1. L-Aspartate => Iminoaspartate. Reaction R00481 or R07410 or R07407. No gene is listed for this step.
2. Iminoaspartate => Quinolinate. Reaction R04292. No gene is listed for this step.
3. Quinolinate => Nicotinate D-ribonucleotide. Nicotinate D-ribonucleotide + Diphosphate + CO2 <=> Quinolinate + 5-Phospho-alpha-D-ribose 1-diphosphate (R03348, EC 2.4.2.19). Catalysed by nicotinate-nucleotide pyrophosphorylase (carboxylating): nadC (DBT50_006320).
4. Nicotinate D-ribonucleotide <=> Deamino-NAD+. ATP + Nicotinate D-ribonucleotide <=> Diphosphate + Deamino-NAD+ (R03005, EC 2.7.7.18). Catalysed by nicotinate-nucleotide adenylyltransferase: DBT50_009030.
5. Deamino-NAD+ => NAD+. ATP + Deamino-NAD+ + Ammonia <=> AMP + Diphosphate + NAD+ (R00189, EC 6.3.1.5). Catalysed by NAD+ synthase: nadE (DBT50_0001310).

## Further reactions
* Nicotinate D-ribonucleotide <=> Nicotinate. Nicotinate D-ribonucleotide + Diphosphate + ADP + Orthophosphate <=> Nicotinate + 5-Phospho-alpha-D-ribose 1-diphosphate + ATP + H2O + H+ (R01724, EC 6.3.4.21). Catalysed by nicotinate phosphoribosyltransferase: DBT50_0001315.
* Nicotinamide D-ribonucleotide <=> NAD+. ATP + Nicotinamide D-ribonucleotide <=> Diphosphate + NAD+ (R00137, EC 2.7.7.18). Catalysed by nicotinate-nucleotide adenylyltransferase: DBT50_009030.
* NAD+ => NADP+. ATP + NAD+ <=> ADP + NADP+ (R00104, EC 2.7.1.23). Catalysed by NAD+ kinase: DBT50_008880.
* NAD+ => Nicotinamide. NAD+ + Histone N6-acetyl-L-lysine + H2O <=> Nicotinamide + Histone-L-lysine + O-Acetyl-ADP-ribose + H+ (R10633, EC 2.3.1.286). Catalysed by NAD-dependent protein deacetylase/lipoamidase: DBT50_009430.
* NAD+ => Nicotinamide. NAD+ + Protein N6-acetyl-L-lysine + H2O <=> Nicotinamide + Protein lysine + O-Acetyl-ADP-ribose + H+ (R10634, EC 2.3.1.286). Catalysed by NAD-dependent protein deacetylase/lipoamidase: DBT50_009430.

Name of this pathway: Nicotinate and nicotinamide metabolism - Aerococcus tenax
KEGG pathway atj00760
Class: Metabolism > Metabolism of cofactors and vitamins
